CDP-diacylglycerol biosynthesis in Aspergillus ochraceoroseus

Class: Phospholipid metabolism. Proteins placed by automatic annotation (unreviewed entries).

Sub-pathway: CDP-diacylglycerol from sn-glycerol 3-phosphate
Step 3 of 3: phosphatidate cytidylyltransferase (EC 2.7.7.41). Genes: AOCH_000424 (A0A0F8W3F6)
  a 1,2-diacyl-sn-glycero-3-phosphate + CTP + H(+) = a CDP-1,2-diacyl-sn-glycerol + diphosphate [RHEA:16229]

Not placed at a step:
Other members. Genes: AOCH_003245 (A0A0F8U068)
